Organism: Arthrobacter wenxiniae. Proteins placed by automatic annotation (unreviewed entries).

Other members. Genes: efp (G6034_06650, A0A7Y7IFK6)

Pathway: polypeptide chain elongation (protein biosynthesis) in Arthrobacter wenxiniae.
